Sialic acid metabolism

Organism: Rattus norvegicus
Source: Reactome R-RNO-4085001

Inferred computationally, by protein orthology, from the curated human pathway; names of forms and residue numbers follow that pathway's proteins.

PMID: 21689720, 22526796

Part of: Synthesis of substrates in N-glycan biosythesis

Steps, following the curated links (steps without a link are placed after those that make their inputs):

1. GNE hydrolyzes and epimerises UDP-GlcNAc to ManNAc and UDP
Inputs: UDP-GlcNAc + H2O
Outputs: ManNAc + H+ + UDP
Takes place in: cytosol
Catalyst: GNE hexamer, UDP-N-acetylglucosamine 2-epimerase activity (EC 5.1.3.14)
Where:
  UDP-GlcNAc = UDP-N-acetyl-alpha-D-glucosamine(2-)
  ManNAc = aldehydo-N-acetyl-D-mannosamine
  GNE hexamer = complex of 6 GNE
PMID: 10334995, 11916006, 7252518, 10330343, 12473780, 12177386, 12743242, 10431835, 15136692, 11528398
Followed by: step 2

2. GNE phosphorylates ManNAc to ManNAc-6-P
Inputs: ATP + ManNAc
Outputs: ManNAc-6-P + H+ + ADP
Takes place in: cytosol
Catalyst: GNE hexamer, N-acylmannosamine kinase activity (EC 2.7.1.60)
Where:
  ManNAc-6-P = N-acetyl-D-mannosamine 6-phosphate(2-)
PMID: 10334995, 11916006, 7252518, 10330343, 12177386, 12473780, 12743242, 10431835, 15136692, 11528398
Followed by: step 3

3. NANS converts ManNAc-6-P to Neu5Ac-9-P
Inputs: ManNAc-6-P + PEP + H2O
Outputs: Neu5Ac-9-P + Pi
Takes place in: cytosol
Catalyst: NANS, N-acylneuraminate-9-phosphate synthase activity (EC 2.5.1.57)
Where:
  PEP = phosphonatoenolpyruvate
  Neu5Ac-9-P = N-acetylneuraminate 9-phosphate(3-)
PMID: 10749855
Followed by: step 4

4. NANP dephosphorylates Neu5Ac-9-P to Neu5Ac
Inputs: Neu5Ac-9-P + H2O
Outputs: SA + Pi
Takes place in: cytosol
Catalyst: NANP:Mg2+, N-acylneuraminate-9-phosphatase activity (EC 3.1.3.29)
Where:
  SA = N-acetylneuraminate
  NANP:Mg2+ = complex of NANP, Mg2+
PMID: 16237198

5. NEU2 hydrolyzes Neu5Ac from glycoconjugates
Inputs: glycoconjugates + H2O
Outputs: SA + Gal-R,GalNAc-R,Neu5Ac-R
Takes place in: cytosol
Catalyst: NEU2, exo-alpha-sialidase activity (EC 3.2.1.18)
Where:
  glycoconjugates = any of Neu5Ac-2,3-Gal-R, Neu5Ac-2,6-Gal-R, Neu5Ac-2,6-GalNAc-R, Neu5Ac-2,8-Neu5Ac-R
  Neu5Ac-2,3-Gal-R = alpha-N-acetylneuraminyl-(2->3)-D-galactosyl group
  Neu5Ac-2,6-Gal-R = alpha-N-acetylneuraminyl-(2->6)-D-galactosyl group
  Neu5Ac-2,6-GalNAc-R = alpha-N-acetylneuraminyl-(2->6)-N-acetyl-alpha-D-galactosaminyl group
  Neu5Ac-2,8-Neu5Ac-R = alpha-N-acetylneuraminyl-(2->8)-alpha-N-acetylneuraminyl group
  Gal-R,GalNAc-R,Neu5Ac-R = any of Gal-R, GalNAc-R, Neu5Ac-R
  Gal-R = alpha-D-galactosyl group
  GalNAc-R = N-acetyl-D-galactosaminyl group
  Neu5Ac-R = N-acetylneuraminyl group
PMID: 15501818, 10191093
Followed by: step 16

6. NEU4 hydrolyses Neu5Ac from glycoconjugates
Inputs: glycoconjugates + H2O
Outputs: SA + Gal-R,GalNAc-R,Neu5Ac-R
Takes place in: lysosomal lumen
Catalyst: NEU4:GLB1:CTSA dimer, exo-alpha-sialidase activity (active unit: NEU4-2) (EC 3.2.1.18)
Where:
  NEU4:GLB1:CTSA dimer = complex of CTSA dimer, GLB1, NEU4-2
  CTSA dimer = complex of CTSA(29-326), CTSA(327-480)
PMID: 1756715, 8591035, 14962670, 3136930, 15213228, 19797320, 8985184

7. NEU3 hydrolyzes Neu5Ac from glycoconjugates
Inputs: H2O [cytosol] + NEU3 substrates [plasma membrane]
Outputs: Gal-R, Neu5Ac-R [plasma membrane] + SA [cytosol]
Catalyst: NEU3 [plasma membrane], exo-alpha-sialidase activity (EC 3.2.1.18)
Where:
  NEU3 substrates = any of Neu5Ac-2,3-Gal-R, Neu5Ac-2,8-Neu5Ac-R, Sialylated gangliosides
  Sialylated gangliosides = any of GD1a, GD1b, GP1c, GQ1b, GT1a, GT1b
  GD1a = alpha-N-acetylneuraminosyl-(2->3)-beta-D-galactosyl-(1->3)-N-acetyl-beta-D-galactosaminyl-(1->4)-[alpha-N-acetylneuraminosyl-(2->3)]-beta-D-galactosyl-(1->4)-beta-D-glucosyl-(1<->1')-ceramide(2-)
  GD1b = beta-Gal-(1->3)-beta-GalNAc-(1->4)-[alpha-Neu5Ac-(2->8)-alpha-Neu5Ac-(2->3)]-beta-Gal-(1->4)-beta-Glc-(1<->1')-Cer(2-)
  GP1c = alpha-Neu5Ac-(2->8)-alpha-Neu5Ac-(2->3)-beta-Gal-(1->3)-beta-GalNAc-(1->4)-[alpha-Neu5Ac-(2->8)-alpha-Neu5Ac-(2->8)-alpha-Neu5Ac-(2->3)]-beta-Gal-(1->4)-beta-Glc-(1<->1')-Cer(5-)
  GQ1b = alpha-Neu5Ac-(2->8)-alpha-Neu5Ac-(2->3)-beta-Gal-(1->3)-beta-GalNAc-(1->4)-[alpha-Neu5Ac-(2->8)-alpha-Neu5Ac-(2->3)]-beta-Gal-(1->4)-beta-Glc-(1<->1')-Cer(d18:1)(4-)
  GT1a = alpha-Neu5Ac-(2->8)-alpha-Neu5Ac-(2->3)-beta-Gal-(1->3)-beta-GalNAc-(1->4)-[alpha-Neu5Ac-(2->3)]-beta-Gal-(1->4)-beta-Glc-(1<->1')-Cer(3-)
  GT1b = alpha-Neu5Ac-(2->3)-beta-Gal-(1->3)-beta-GalNAc-(1->4)-[alpha-Neu5Ac-(2->8)-alpha-Neu5Ac-(2->3)]-beta-Gal-(1->4)-beta-Glc-(1<->1')-Cer(3-)
  Gal-R, Neu5Ac-R = any of Gal-R, Neu5Ac-R, GM1
  GM1 = alpha-N-acetylneuraminosyl-(2->3)-[beta-D-galactosyl-(1->3)-N-acetyl-beta-D-galactosaminyl-(1->4)]-beta-D-galactosyl-(1->4)-beta-D-glucosyl-(1<->1')-ceramide(1-)
PMID: 10405317, 10861246, 18632803
Followed by: step 16

8. CMAS transfers CMP from CTP to Neu5Ac, forming CMP-Neu5Ac
Inputs: CTP + SA
Outputs: PPi + CMP-Neu5Ac
Takes place in: nucleoplasm
Catalyst: CMAS tetramer, N-acylneuraminate cytidylyltransferase activity (EC 2.7.7.43)
Where:
  CMP-Neu5Ac = CMP-N-acetyl-beta-neuraminate(2-)
  CMAS tetramer = complex of 4 CMAS
PMID: 11602804

9. SLC35A1 exchanges CMP-Neu5Ac for CMP
Inputs: CMP-Neu5Ac [cytosol] + CMP [Golgi lumen]
Outputs: CMP-Neu5Ac [Golgi lumen] + CMP [cytosol]
Catalyst: SLC35A1 [Golgi membrane], CMP-N-acetylneuraminate transmembrane transporter activity
Where:
  CMP = cytidine 5'-monophosphate(2-)
PMID: 9010752, 15576474
Followed by: step 10, step 13, step 12, step 11
Leads on, in another pathway, to: ST3GAL5 transfers NeuNAc to ceramides (in Glycosphingolipid biosynthesis)

10. ST6GAL1,2 transfer Neu5Ac to terminal Gal (alpha-2,6 link)
Inputs: CMP-Neu5Ac + Gal-R
Outputs: Neu5Ac-2,6-Gal-R + CMP
Takes place in: Golgi lumen
Catalyst: ST6GAL1,2 [Golgi membrane], beta-galactoside alpha-2,6-sialyltransferase activity (EC 2.4.3.1)
Where:
  ST6GAL1,2 = any of St6gal1, St6gal2
PMID: 12603328, 12235148, 21081508

11. ST3GAL1-6 transfer Neu5Ac to terminal Gal (alpha-2,3 link)
Inputs: CMP-Neu5Ac + Gal-R
Outputs: Neu5Ac-2,3-Gal-R + CMP
Takes place in: Golgi lumen
Catalyst: ST3GAL1-6 [Golgi membrane], beta-galactoside (CMP) alpha-2,3-sialyltransferase activity (EC 2.4.3.4)
Where:
  ST3GAL1-6 = any of ST3GAL1, St3gal2, St3gal3, St3gal4, St3gal5, St3gal6
PMID: 10504389, 8611500, 8333853, 8920913, 9822625, 10206952

12. ST6GALNAC1-6 transfer Neu5Ac to terminal GalNAc (alpha-2,6 link)
Inputs: GalNAc-R + CMP-Neu5Ac
Outputs: CMP + Neu5Ac-2,6-GalNAc-R
Takes place in: Golgi lumen
Catalyst: ST6GALNAC1-6 [Golgi membrane], alpha-N-acetylgalactosaminide alpha-2,6-sialyltransferase activity (EC 2.4.3.3)
Where:
  ST6GALNAC1-6 = any of St6galnac1, St6galnac2, St6galnac3, A0A8I6AHG2, St6galnac5, ST6GALNAC6 homologue M0R3S4
PMID: 17123352, 11062056, 10536037, 10742600, 12668675

13. ST8SIA1-6 transfer Neu5Ac to terminal Neu5Ac residues
Inputs: CMP-Neu5Ac + Neu5Ac-R
Outputs: Neu5Ac-2,8-Neu5Ac-R + CMP
Takes place in: Golgi lumen
Catalyst: ST8SIA1-6 [Golgi membrane], alpha-N-acetylneuraminate alpha-2,8-sialyltransferase activity (EC 2.4.3.8)
Where:
  ST8SIA1-6 = any of St8sia1, St8sia2, St8sia3, St8sia4, St8sia5, ST8SIA6 homologue Q6ZXC7
PMID: 11279095, 8631981, 9826427, 9199191, 7559389

14. NEU1 hydrolyses Neu5Ac from glycoconjugates
Inputs: glycoconjugates + H2O
Outputs: SA + Gal-R,GalNAc-R,Neu5Ac-R
Takes place in: lysosomal lumen
Catalyst: NEU1:GLB1:CTSA dimer, exo-alpha-sialidase activity (active unit: NEU1) (EC 3.2.1.18)
Where:
  NEU1:GLB1:CTSA dimer = complex of CTSA dimer, GLB1, NEU1
PMID: 1756715, 8591035, 14962670, 3136930, 15213228, 19797320, 8985184
Followed by: step 15

15. Proton-coupled sialic acid co-transport
Inputs: SA [lysosomal lumen] + H+ [lysosomal lumen]
Outputs: SA [cytosol] + H+ [cytosol]
Catalyst: Slc17a5 [lysosomal membrane], sialic acid:proton symporter activity
PMID: 10947946, 11751519, 10581036
Followed by: step 16

16. NPL cleaves Neu5Ac,Neu5Gc to ManNAc,ManNGc and pyruvate
Inputs: Neu5Ac, Neu5Gc
Outputs: PYR + ManNAc,ManNGc
Takes place in: cytosol
Catalyst: NPL tetramer, N-acetylneuraminate lyase activity (EC 4.1.3.3)
Where:
  Neu5Ac, Neu5Gc = any of SA, Neu5Gc
  Neu5Gc = N-glycoloylneuraminate
  PYR = pyruvate
  ManNAc,ManNGc = any of ManNAc, ManNGc
  ManNGc = N-glycolyl-D-mannosamine
  NPL tetramer = complex of 4 NPL
PMID: 22692205, 16147865
Leads on, in another pathway, to: RENBP isomerises ManNAc, ManNGc to GlcNAc, GlcNGc (in Synthesis of UDP-N-acetyl-glucosamine)

Genes (33): A0A8I6AHG2, Cmas, Ctsa, Glb1, Gne, M0R3S4, Nanp, Nans, Neu1, Neu2, Neu3, Neu4, Npl, Q6ZXC7, Slc17a5, Slc35a1, St3gal1, St3gal2, St3gal3, St3gal4, St3gal5, St3gal6, St6gal1, St6gal2, St6galnac1, St6galnac2, St6galnac3, St6galnac5, St8sia1, St8sia2, St8sia3, St8sia4, St8sia5